Phytohormone action > strigolactone > biosynthesis > carotenoid isomerase (DWARF27)
Physcomitrium patens, MapMan bin assignment (MapMan store resource 542)

Identifier: 11.9.1.1
Parent bin: Phytohormone action > strigolactone > biosynthesis

Genes assigned to this bin (2):
- pp3c26_11090v3.1
- pp3c9_19810v3.1
